# Phytohormone action > brassinosteroid > biosynthesis

Organism: Beta vulgaris subsp. vulgaris
Source: MapMan bin assignment (MapMan store resource 534)

Phytohormone action > brassinosteroid > biosynthesis > steroid 22-alpha-hydroxylase (DWF4) (1):
bv6_137400_tnss

Phytohormone action > brassinosteroid > biosynthesis > steroid 5-alpha-reductase (DET2) (2):
- bv8_195420_ppic
- bv9_216900_umzp

Phytohormone action > brassinosteroid > biosynthesis > 3-epi-6-deoxocathasterone 23-monooxygenase (2):
bv6_129580_xaoe, bv7_176680_hhum

Phytohormone action > brassinosteroid > biosynthesis > 6-deoxocastasterone 6-oxidase (BR6OX) (1):
bv2_028060_qzcm

Identifier: 11.3.1
Parent bin: Phytohormone action > brassinosteroid
Child terms with annotated genes: Phytohormone action > brassinosteroid > biosynthesis > steroid 22-alpha-hydroxylase (DWF4) (1); Phytohormone action > brassinosteroid > biosynthesis > steroid 5-alpha-reductase (DET2) (2); Phytohormone action > brassinosteroid > biosynthesis > 3-epi-6-deoxocathasterone 23-monooxygenase (2); Phytohormone action > brassinosteroid > biosynthesis > 6-deoxocastasterone 6-oxidase (BR6OX) (1)
